# Biotin-Carboxyl Carrier Protein Assembly (SMP0361660)

Organism: Providencia rustigianii DSM 4541
Category: Metabolite Pathway / Metabolic
Propagated by homology from SMP0002079

## Summary
The assembly of a biotin-carboxyl carrier protein starts with a biotin carboxyl carrier protein monomer interacting with an ATP, and a biotin through a biotin -acetyl-coa-carboxylase ligase resulting in the release of a hydrogen ion, an AMP, a diphosphate and a biotynylated BCCP monomer. The latter compound reacts spontaneously to create a biotinylated BCCP dimer. This compound in turn reacts with a hydrogen carbonate and an ATP driven biotin carboxylase resulting in the release of ADP, a hydrogen Ion , a phosphate and a carboxylated biotinylated BCCP dimer. This complex can be degraded by reacting with water, an acetyl0CoA, and an ATP driven acetyl-CoA carboxyltransferase resulting in the release of a hydrogen ion, a phosphate, an ADP, a malonyl-CoA and a biotynylated BCCP dimer

## Reactions among these elements
1. Adenosine triphosphate + Biotin + Biotin-Carboxyl Carrying Protein => Hydrogen Ion + Adenosine monophosphate + Pyrophosphate + Biotinylated [BCCP monomer]; catalyst: biotin-[acetyl-CoA carboxylase] synthetase
2. Biotinylated [BCCP monomer] => a biotinylated [BCCP dimer]

## Proteins
Acetyl-coenzyme A carboxylase carboxyl transferase subunit alpha; Biotin carboxyl carrier protein of acetyl-CoA carboxylase

## Genes in the diagram
accA

## Compounds and other labels in the diagram
a biotinylated [BCCP dimer]; Acetyl-CoA; Adenosine diphosphate; Adenosine monophosphate; Adenosine triphosphate; Biotin; Biotin-Carboxyl Carrying Protein; Biotinylated [BCCP monomer]; carboxylated-biotinylated [BCCP dimer]; Hydrogen carbonate; Hydrogen Ion; Malonyl-CoA; Phosphate; Protein; Pyrophosphate; Water